Organism: Niabella ginsenosidivorans. Proteins placed by automatic annotation (unreviewed entries).

Sub-pathway: 2-oxobutanoate from L-threonine
Step 1 of 1: threonine ammonia-lyase (EC 4.3.1.19). Genes: ilvA (A8C56_01995, A0A1A9HYL1)
  L-threonine = 2-oxobutanoate + NH4(+) [RHEA:22108]

Sub-pathway: L-isoleucine from 2-oxobutanoate
Step 1 of 4: acetolactate synthase (EC 2.2.1.6). Genes: A8C56_02045 (A0A1A9HX08), A8C56_02025 (A0A1A9HXX1)
  2 pyruvate + H(+) = (2S)-2-acetolactate + CO2 [RHEA:25249]
Step 3 of 4: dihydroxy-acid dehydratase (EC 4.2.1.9). Genes: ilvD (A8C56_02070, A0A1A9HZS3)
  (2R)-2,3-dihydroxy-3-methylbutanoate = 3-methyl-2-oxobutanoate + H2O [RHEA:24809]
  (2R,3R)-2,3-dihydroxy-3-methylpentanoate = (S)-3-methyl-2-oxopentanoate + H2O [RHEA:27694]
Step 4 of 4: branched-chain-amino-acid transaminase (EC 2.6.1.42). Genes: A8C56_15245 (A0A1A9I4A3)
  L-isoleucine + 2-oxoglutarate = (S)-3-methyl-2-oxopentanoate + L-glutamate [RHEA:24801]
  L-leucine + 2-oxoglutarate = 4-methyl-2-oxopentanoate + L-glutamate [RHEA:18321]
  L-valine + 2-oxoglutarate = 3-methyl-2-oxobutanoate + L-glutamate [RHEA:24813]

Not placed at a step:
Other members. Genes: A8C56_02010 (A0A1A9HZR4)

Pathway: L-isoleucine biosynthesis (amino-acid biosynthesis) in Niabella ginsenosidivorans.
